Tricarboxylic acid cycle in Streptomyces reniochalinae

Class: Carbohydrate metabolism. Proteins placed by automatic annotation (unreviewed entries).

Sub-pathway: isocitrate from oxaloacetate
Step 1 of 2: citrate synthase (unknown stereospecificity) (EC 2.3.3.16); citrate (Si)-synthase (EC 2.3.3.1). Genes: DQ392_25785 (A0A367E987)
  oxaloacetate + acetyl-CoA + H2O = citrate + CoA + H(+) [RHEA:16845]
Step 2 of 2: aconitate hydratase (EC 4.2.1.3). Genes: acnA (DQ392_32940, A0A367E5G7), acnA (DQ392_22415, A0A367EEQ4)
  citrate = D-threo-isocitrate [RHEA:10336]

Sub-pathway: succinyl-CoA from 2-oxoglutarate (dehydrogenase route)
Step 1 of 1: dihydrolipoyllysine-residue succinyltransferase (EC 2.3.1.61); oxoglutarate dehydrogenase (succinyl-transferring) (EC 1.2.4.2); 2-oxoglutarate decarboxylase (EC 4.1.1.71); 2-hydroxy-3-oxoadipate synthase (EC 2.2.1.5). Genes: DQ392_32680 (A0A367E876)
  N(6)-[(R)-dihydrolipoyl]-L-lysyl-[protein] + succinyl-CoA = N(6)-[(R)-S(8)-succinyldihydrolipoyl]-L-lysyl-[protein] + CoA [RHEA:15213]
  N(6)-[(R)-lipoyl]-L-lysyl-[protein] + 2-oxoglutarate + H(+) = N(6)-[(R)-S(8)-succinyldihydrolipoyl]-L-lysyl-[protein] + CO2 [RHEA:12188]
  2-oxoglutarate + H(+) = succinate semialdehyde + CO2 [RHEA:10524]
  glyoxylate + 2-oxoglutarate + H(+) = 2-hydroxy-3-oxoadipate + CO2 [RHEA:14341]

Sub-pathway: succinate from succinyl-CoA (ligase route)
Step 1 of 1: succinate--CoA ligase (ADP-forming) (EC 6.2.1.5); succinate--CoA ligase (GDP-forming) (EC 6.2.1.4). Genes: sucD (DQ392_11390, A0A367EMK4), sucC (DQ392_11385, A0A367EPZ0)
  succinate + ATP + CoA = succinyl-CoA + ADP + phosphate [RHEA:17661]
  GTP + succinate + CoA = succinyl-CoA + GDP + phosphate [RHEA:22120]

Sub-pathway: fumarate from succinate (eukaryal route)
Step 1 of 1: succinate dehydrogenase (EC 1.3.5.1). Genes: DQ392_11610 (A0A367ENX4)
  a quinone + succinate = fumarate + a quinol [RHEA:40523]

Sub-pathway: (S)-malate from fumarate
Step 1 of 1: fumarate hydratase (EC 4.2.1.2). Genes: fumC (DQ392_06520, A0A367EX78), fumC (DQ392_00135, A0A367F5S4)
  (S)-malate = fumarate + H2O [RHEA:12460]

Not placed at a step:
Other members. Genes: DQ392_14995 (A0A367EIW4)
